# Protein homeostasis > proteolysis > serine-type peptidase activities > S8-class protease (subtilisin) families > protease (SBT6.2)

Organism: Sequoiadendron giganteum
Source: MapMan bin assignment (PLAZA 5.0)

Genes assigned to this bin (4):
SEGI_09189, SEGI_12683, SEGI_13029, SEGI_31249

Identifier: 19.4.2.1.7
Parent bin: Protein homeostasis > proteolysis > serine-type peptidase activities > S8-class protease (subtilisin) families
